# Lipoic acid metabolism - Glutamicibacter protophormiae
KEGG pathway gpr00785
Organism: Glutamicibacter protophormiae (Prokaryotes > Bacteria > Actinomycetota > Glutamicibacter)
The steps and any description are KEGG's general ones. This genome's genes are matched to them by orthology.
Only part of this genome's gene assignments is listed here.
Class: Metabolism > Metabolism of cofactors and vitamins

## Pyruvate oxidation, pyruvate => acetyl-CoA (module M00307, complete in this genome)
1) Pyruvate + Thiamin diphosphate => 2-(alpha-Hydroxyethyl)thiamine diphosphate. Pyruvate + Thiamin diphosphate <=> 2-(alpha-Hydroxyethyl)thiamine diphosphate + CO2 (R00014, EC 1.2.4.1). Catalysed by pyruvate dehydrogenase E1 component: aceE (JQN66_07855).
2) 2-(alpha-Hydroxyethyl)thiamine diphosphate + Enzyme N6-(lipoyl)lysine <=> [Dihydrolipoyllysine-residue acetyltransferase] S-acetyldihydrolipoyllysine + Thiamin diphosphate (R03270, EC 1.2.4.1). Catalysed by pyruvate dehydrogenase E1 component: aceE.
3) [Dihydrolipoyllysine-residue acetyltransferase] S-acetyldihydrolipoyllysine => Acetyl-CoA + Enzyme N6-(dihydrolipoyl)lysine. Acetyl-CoA + Enzyme N6-(dihydrolipoyl)lysine <=> CoA + [Dihydrolipoyllysine-residue acetyltransferase] S-acetyldihydrolipoyllysine (R02569, EC 2.3.1.12). Catalysed by pyruvate dehydrogenase E2 component (dihydrolipoyllysine-residue acetyltransferase): sucB (JQN66_10690).
- Alternative to steps 1-3: Pyruvate => Acetyl-CoA. Pyruvate + CoA + NAD+ <=> Acetyl-CoA + CO2 + NADH + H+ (R00209, EC 1.2.1.104). Catalysed by pyruvate dehydrogenase E1 component: aceE; dihydrolipoyl dehydrogenase: lpdA (JQN66_10685); pyruvate dehydrogenase E2 component (dihydrolipoyllysine-residue acetyltransferase): sucB.
4) Enzyme N6-(dihydrolipoyl)lysine <=> Enzyme N6-(lipoyl)lysine. Enzyme N6-(dihydrolipoyl)lysine + NAD+ <=> Enzyme N6-(lipoyl)lysine + NADH + H+ (R07618, EC 1.8.1.4). Catalysed by dihydrolipoyl dehydrogenase: lpdA.

## Lipoic acid biosynthesis, plants and bacteria, octanoyl-ACP => dihydrolipoyl-E2/H (module M00881, complete in this genome)
1) Octanoyl-[acp] => [Lipoyl-carrier protein E2]-N6-octanoyl-L-lysine. Octanoyl-[acp] + Lipoyl-carrier protein E2 <=> [Lipoyl-carrier protein E2]-N6-octanoyl-L-lysine + Acyl-carrier protein (R12427, EC 2.3.1.181). Catalysed by lipoyl(octanoyl) transferase: lipB (JQN66_10705).
2) [Lipoyl-carrier protein E2]-N6-octanoyl-L-lysine => Enzyme N6-(dihydrolipoyl)lysine. [Lipoyl-carrier protein E2]-N6-octanoyl-L-lysine + [Fe-S] cluster scaffold protein carrying a [4Fe-4S]2+ cluster + 2 S-Adenosyl-L-methionine + 2 Reduced [2Fe-2S] ferredoxin + 8 H+ <=> Enzyme N6-(dihydrolipoyl)lysine + [Fe-S] cluster scaffold protein + 2 Hydrogen sulfide + 4 Fe2+ + 2 L-Methionine + 2 5'-Deoxyadenosine + 2 Oxidized [2Fe-2S] ferredoxin (R12423, EC 2.8.1.8). Catalysed by lipoyl synthase: lipA (JQN66_10710).
3) From the substrate of step 1: Octanoyl-[acp] => [Glycine cleavage system H]-N6-octanoyl-L-lysine. Octanoyl-[acp] + Glycine cleavage system H <=> [Glycine cleavage system H]-N6-octanoyl-L-lysine + Acyl-carrier protein (R12428, EC 2.3.1.181). Catalysed by lipoyl(octanoyl) transferase: lipB.
4) [Glycine cleavage system H]-N6-octanoyl-L-lysine => Dihydrolipoylprotein. [Glycine cleavage system H]-N6-octanoyl-L-lysine + [Fe-S] cluster scaffold protein carrying a [4Fe-4S]2+ cluster + 2 S-Adenosyl-L-methionine + 2 Reduced [2Fe-2S] ferredoxin + 8 H+ <=> Dihydrolipoylprotein + [Fe-S] cluster scaffold protein + 2 Hydrogen sulfide + 4 Fe2+ + 2 L-Methionine + 2 5'-Deoxyadenosine + 2 Oxidized [2Fe-2S] ferredoxin (R12424, EC 2.8.1.8). Catalysed by lipoyl synthase: lipA.

## Glycine cleavage system (module M00621, complete in this genome)
1) Glycine + Lipoylprotein <=> [Protein]-S8-aminomethyldihydrolipoyllysine + CO2 (R03425, EC 1.4.4.2). Catalysed by glycine cleavage system P protein (glycine dehydrogenase): gcvP (JQN66_13430).
2) [Protein]-S8-aminomethyldihydrolipoyllysine + Tetrahydrofolate <=> Dihydrolipoylprotein + 5,10-Methylenetetrahydrofolate + Ammonia (R04125, EC 2.1.2.10). Catalysed by glycine cleavage system T protein (aminomethyltransferase): gcvT (JQN66_13425).
3) Dihydrolipoylprotein <=> Lipoylprotein. Dihydrolipoylprotein + NAD+ <=> Lipoylprotein + NADH + H+ (R03815, EC 1.8.1.4). Catalysed by dihydrolipoyl dehydrogenase: lpdA.
4) From the substrate of step 2: Glycine + Tetrahydrofolate => Ammonia + 5,10-Methylenetetrahydrofolate. Glycine + Tetrahydrofolate + NAD+ <=> 5,10-Methylenetetrahydrofolate + Ammonia + CO2 + NADH + H+ (R01221, EC 1.4.1.27). Catalysed by glycine cleavage system P protein (glycine dehydrogenase): gcvP; dihydrolipoyl dehydrogenase: lpdA; glycine cleavage system T protein (aminomethyltransferase): gcvT; glycine cleavage system H protein: gcvH (JQN66_13420).

## Further reactions
- Links Enzyme N6-(dihydrolipoyl)lysine + 2-Methylpropanoyl-CoA and [Dihydrolipoyllysine-residue (2-methylpropanoyl)transferase] S-(2-methylpropanoyl)dihydrolipoyllysine. 2-Methylpropanoyl-CoA + Enzyme N6-(dihydrolipoyl)lysine <=> CoA + [Dihydrolipoyllysine-residue (2-methylpropanoyl)transferase] S-(2-methylpropanoyl)dihydrolipoyllysine (R02662, EC 2.3.1.168). Catalysed by 2-oxoisovalerate dehydrogenase E2 component (dihydrolipoyl transacylase): JQN66_04990, JQN66_12435, JQN66_14695.
- Links Enzyme N6-(dihydrolipoyl)lysine + (S)-2-Methylbutanoyl-CoA and [Dihydrolipoyllysine-residue (2-methylpropanoyl)transferase] S-(2-methylbutanoyl)dihydrolipoyllysine. (S)-2-Methylbutanoyl-CoA + Enzyme N6-(dihydrolipoyl)lysine <=> CoA + [Dihydrolipoyllysine-residue (2-methylpropanoyl)transferase] S-(2-methylbutanoyl)dihydrolipoyllysine (R03174, EC 2.3.1.168). Catalysed by 2-oxoisovalerate dehydrogenase E2 component (dihydrolipoyl transacylase): JQN66_04990, JQN66_12435, JQN66_14695.
- Links Enzyme N6-(dihydrolipoyl)lysine + 3-Methylbutanoyl-CoA and [Dihydrolipoyllysine-residue (2-methylpropanoyl)transferase] S-(3-methylbutanoyl)dihydrolipoyllysine. 3-Methylbutanoyl-CoA + Enzyme N6-(dihydrolipoyl)lysine <=> CoA + [Dihydrolipoyllysine-residue (2-methylpropanoyl)transferase] S-(3-methylbutanoyl)dihydrolipoyllysine (R04097, EC 2.3.1.168). Catalysed by 2-oxoisovalerate dehydrogenase E2 component (dihydrolipoyl transacylase): JQN66_04990, JQN66_12435, JQN66_14695.
- 2-Oxoglutarate + Thiamin diphosphate => 3-Carboxy-1-hydroxypropyl-ThPP. 2-Oxoglutarate + Thiamin diphosphate <=> 3-Carboxy-1-hydroxypropyl-ThPP + CO2 (R00621, EC 1.2.4.2). Catalysed by multifunctional 2-oxoglutarate metabolism enzyme: JQN66_06395.
- 3-Carboxy-1-hydroxypropyl-ThPP + Enzyme N6-(lipoyl)lysine <=> [Dihydrolipoyllysine-residue succinyltransferase] S-succinyldihydrolipoyllysine + Thiamin diphosphate (R03316, EC 1.2.4.2). Catalysed by multifunctional 2-oxoglutarate metabolism enzyme: JQN66_06395.
- Links Thiamin diphosphate + 3-Methyl-2-oxobutanoic acid and 2-Methyl-1-hydroxypropyl-ThPP. 3-Methyl-2-oxobutanoic acid + Thiamin diphosphate <=> 2-Methyl-1-hydroxypropyl-ThPP + CO2 (R07599, EC 1.2.4.4). Catalysed by 2-oxoisovalerate dehydrogenase E1 component subunit alpha: pdhA (JQN66_04980), pdhA (JQN66_12445), JQN66_14705; 2-oxoisovalerate dehydrogenase E1 component subunit beta: JQN66_04985, JQN66_12440, JQN66_14700.
- Links 2-Methyl-1-hydroxypropyl-ThPP + Enzyme N6-(lipoyl)lysine and Thiamin diphosphate + [Dihydrolipoyllysine-residue (2-methylpropanoyl)transferase] S-(2-methylpropanoyl)dihydrolipoyllysine. 2-Methyl-1-hydroxypropyl-ThPP + Enzyme N6-(lipoyl)lysine <=> [Dihydrolipoyllysine-residue (2-methylpropanoyl)transferase] S-(2-methylpropanoyl)dihydrolipoyllysine + Thiamin diphosphate (R07600, EC 1.2.4.4). Catalysed by 2-oxoisovalerate dehydrogenase E1 component subunit alpha: pdhA, JQN66_14705; 2-oxoisovalerate dehydrogenase E1 component subunit beta: JQN66_04985, JQN66_12440, JQN66_14700.
- Links Thiamin diphosphate + 4-Methyl-2-oxopentanoate and 3-Methyl-1-hydroxybutyl-ThPP. 4-Methyl-2-oxopentanoate + Thiamin diphosphate <=> 3-Methyl-1-hydroxybutyl-ThPP + CO2 (R07601, EC 1.2.4.4). Catalysed by 2-oxoisovalerate dehydrogenase E1 component subunit alpha: pdhA, JQN66_14705; 2-oxoisovalerate dehydrogenase E1 component subunit beta: JQN66_04985, JQN66_12440, JQN66_14700.
- Links 3-Methyl-1-hydroxybutyl-ThPP + Enzyme N6-(lipoyl)lysine and Thiamin diphosphate + [Dihydrolipoyllysine-residue (2-methylpropanoyl)transferase] S-(3-methylbutanoyl)dihydrolipoyllysine. 3-Methyl-1-hydroxybutyl-ThPP + Enzyme N6-(lipoyl)lysine <=> [Dihydrolipoyllysine-residue (2-methylpropanoyl)transferase] S-(3-methylbutanoyl)dihydrolipoyllysine + Thiamin diphosphate (R07602, EC 1.2.4.4). Catalysed by 2-oxoisovalerate dehydrogenase E1 component subunit alpha: pdhA, JQN66_14705; 2-oxoisovalerate dehydrogenase E1 component subunit beta: JQN66_04985, JQN66_12440, JQN66_14700.
- Links Thiamin diphosphate + (S)-3-Methyl-2-oxopentanoic acid and 2-Methyl-1-hydroxybutyl-ThPP. (S)-3-Methyl-2-oxopentanoic acid + Thiamin diphosphate <=> 2-Methyl-1-hydroxybutyl-ThPP + CO2 (R07603, EC 1.2.4.4). Catalysed by 2-oxoisovalerate dehydrogenase E1 component subunit alpha: pdhA, JQN66_14705; 2-oxoisovalerate dehydrogenase E1 component subunit beta: JQN66_04985, JQN66_12440, JQN66_14700.
- Links 2-Methyl-1-hydroxybutyl-ThPP + Enzyme N6-(lipoyl)lysine and Thiamin diphosphate + [Dihydrolipoyllysine-residue (2-methylpropanoyl)transferase] S-(2-methylbutanoyl)dihydrolipoyllysine. 2-Methyl-1-hydroxybutyl-ThPP + Enzyme N6-(lipoyl)lysine <=> [Dihydrolipoyllysine-residue (2-methylpropanoyl)transferase] S-(2-methylbutanoyl)dihydrolipoyllysine + Thiamin diphosphate (R07604, EC 1.2.4.4). Catalysed by 2-oxoisovalerate dehydrogenase E1 component subunit alpha: pdhA, JQN66_14705; 2-oxoisovalerate dehydrogenase E1 component subunit beta: JQN66_04985, JQN66_12440, JQN66_14700.
- [Dihydrolipoyllysine-residue succinyltransferase] S-succinyldihydrolipoyllysine => Succinyl-CoA + Enzyme N6-(dihydrolipoyl)lysine. Succinyl-CoA + Enzyme N6-(dihydrolipoyl)lysine <=> CoA + [Dihydrolipoyllysine-residue succinyltransferase] S-succinyldihydrolipoyllysine (R02570, EC 2.3.1.61). Catalysed by multifunctional 2-oxoglutarate metabolism enzyme: JQN66_06395.
- (R)-Lipoate => Lipoyl-AMP. ATP + (R)-Lipoate <=> Diphosphate + Lipoyl-AMP (R07770, EC 6.3.1.20). Catalysed by lipoate---protein ligase: JQN66_08210.
- Octanoic acid => [Lipoyl-carrier protein E2]-N6-octanoyl-L-lysine. ATP + Octanoic acid + Lipoyl-carrier protein E2 <=> [Lipoyl-carrier protein E2]-N6-octanoyl-L-lysine + AMP + Diphosphate (R12429, EC 6.3.1.20). Catalysed by lipoate---protein ligase: JQN66_08210.
- (R)-Lipoate => Lipoylprotein. ATP + (R)-Lipoate + Glycine cleavage system H <=> Lipoylprotein + AMP + Diphosphate (R12433, EC 6.3.1.20). Catalysed by lipoate---protein ligase: JQN66_08210.
- Dihydrolipoate => Dihydrolipoyl-AMP. ATP + Dihydrolipoate <=> Dihydrolipoyl-AMP + Diphosphate (R12434). Catalysed by lipoate---protein ligase: JQN66_08210.
- (R)-Lipoate => Enzyme N6-(lipoyl)lysine. ATP + (R)-Lipoate + Lipoyl-carrier protein E2 <=> Enzyme N6-(lipoyl)lysine + AMP + Diphosphate (R12449, EC 6.3.1.20). Catalysed by lipoate---protein ligase: JQN66_08210.

## Modules complete in this genome
- Glycine cleavage system (M00621)
- Pyruvate oxidation, pyruvate => acetyl-CoA (M00307)
- Lipoic acid biosynthesis, plants and bacteria, octanoyl-ACP => dihydrolipoyl-E2/H (M00881)
